One subsystem of Prubens (Penicillium-GEMs), a genome-scale metabolic model of Penicillium rubens: 3 reactions and 3 genes.
The model file names no subsystems; reactions are grouped by the subsystem or pathway that their identifiers have in BiGG, VMH, KEGG or MetaCyc, so a group may be only a fragment of its pathway.

1. no name ENZRXN-14597
   NADH + (S)-2-formylglutarate + H+ → NAD+ + (S)-2-hydroxymethylglutarate  (CCO-CYTOSOL)
   Genes: N7525_007580 [PCH_Pc21g09940]

2. no name ENZRXN-12088
   (2R,3S)-2,3-dimethylmalate → pyruvate + propanoate  (CCO-CYTOSOL)
   Genes: N7525_006569 [PCH_Pc21g19720]

3. no name ENZRXN-12095
   (R)-3-methylitaconate → dimethylmaleate  (CCO-CYTOSOL)
   Genes: N7525_003131 [PCH_Pc13g10520]

Genes: N7525_007580, N7525_006569, N7525_003131

Subsystem: nicotinate degradation III